Organism: Petunia axillaris
Source: MapMan bin assignment (PLAZA 5.0)

Genes assigned to this bin (2):
- Peaxi162Scf00008g00611
- Peaxi162Scf01415g00030

MapMan bin: Protein homeostasis > ubiquitin-proteasome system > ubiquitin-fold protein conjugation > ubiquitin conjugation (ubiquitylation) > ubiquitin-ligase E3 activities > RING-domain E3 ligase activities > E3 ubiquitin ligase (FLY)
Identifier: 19.2.2.1.4.3.8
Parent bin: Protein homeostasis > ubiquitin-proteasome system > ubiquitin-fold protein conjugation > ubiquitin conjugation (ubiquitylation) > ubiquitin-ligase E3 activities > RING-domain E3 ligase activities
